Wybutosine-tRNA(Phe) biosynthesis in Pterocles gutturalis

Class: tRNA modification. Proteins placed by automatic annotation (unreviewed entries).

Member: tRNA(Phe) 7-[(3-amino-3-carboxypropyl)-4-demethylwyosine(37)-N(4)]-methyltransferase (EC 2.1.1.282). Genes: N339_01594 (A0A093DNU8)
  4-demethyl-7-[(3S)-3-amino-3-carboxypropyl]wyosine(37) in tRNA(Phe) + S-adenosyl-L-methionine = 7-[(3S)-3-amino-3-carboxypropyl]wyosine(37) in tRNA(Phe) + S-adenosyl-L-homocysteine + H(+) [RHEA:36635]
